# Phytohormone action > signalling peptides > NCRP (non-cysteine-rich-peptide) category > PIP/PIPL-peptide activity

Organism: Solanum tuberosum
Source: MapMan bin assignment (Mercator4 v7, UniTato)

Phytohormone action > signalling peptides > NCRP (non-cysteine-rich-peptide) category > PIP/PIPL-peptide activity > PIP/PIPL-precursor polypeptide (12):
PGSC0003DMG400014880 PGSC0003DMG400014649 PGSC0003DMG400023269 Soltu.DM.02G028150 PGSC0003DMG400006400 PGSC0003DMG400003311 Soltu.DM.03G005620 Soltu.DM.08G014640 Soltu.DM.07G023500 PGSC0003DMG400014879 Sotub04g028880 Sotub03g010320

10 > 11 > 1 > 1 > 2 (2):
- Soltu.DM.01G045800
- Soltu.DM.04G031690

Identifier: 10.11.1.1
Parent bin: Phytohormone action > signalling peptides > NCRP (non-cysteine-rich-peptide) category
Child terms with annotated genes: Phytohormone action > signalling peptides > NCRP (non-cysteine-rich-peptide) category > PIP/PIPL-peptide activity > PIP/PIPL-precursor polypeptide (12); 10 > 11 > 1 > 1 > 2 (2)
